# Protein modification > phosphorylation > CMGC protein kinase superfamily > protein kinase (MAPK)

Organism: Cardamine hirsuta
Source: MapMan bin assignment (PLAZA 5.0)

Genes assigned to this bin (17):
- CARHR000800
- CARHR007690
- CARHR010310
- CARHR018710
- CARHR066740
- CARHR089660
- CARHR093360
- CARHR108690
- CARHR137950
- CARHR138970
- CARHR141330
- CARHR149990
- CARHR193990
- CARHR244780
- CARHR248970
- CARHR255250
- CARHR283810

Identifier: 18.4.3.6
Parent bin: Protein modification > phosphorylation > CMGC protein kinase superfamily
